Organism: Solanum tuberosum
Source: PotatoCyc table of 20230103 (computationally predicted pathway/genome database)

Steps:
1. L-serine + acetyl-CoA => O-acetyl-L-serine + coenzyme A (EC 2.3.1.30)
   enzyme: serine acetyltransferase, encoded by Soltu.DM.02G022850, Soltu.DM.07G027060, Soltu.DM.10G001180, Soltu.DM.12G025770
2. O-acetyl-L-serine + hydrogen sulfide => L-cysteine + acetate + H+ (EC 2.5.1.47)
   enzyme: O-acetylserine sulfhydrylase, encoded by Soltu.DM.01G033780, Soltu.DM.01G037160, Soltu.DM.01G037170, Soltu.DM.01G037180, Soltu.DM.01G037190, Soltu.DM.01G037200, Soltu.DM.01G037210, Soltu.DM.01G037220, Soltu.DM.01G042170, Soltu.DM.07G027210, Soltu.DM.08G005960, Soltu.DM.09G024390, Soltu.DM.10G006300

Genes (17): Soltu.DM.02G022850, Soltu.DM.07G027060, Soltu.DM.10G001180, Soltu.DM.12G025770, Soltu.DM.01G033780, Soltu.DM.01G037160, Soltu.DM.01G037170, Soltu.DM.01G037180, Soltu.DM.01G037190, Soltu.DM.01G037200, Soltu.DM.01G037210, Soltu.DM.01G037220, Soltu.DM.01G042170, Soltu.DM.07G027210, Soltu.DM.08G005960, Soltu.DM.09G024390, Soltu.DM.10G006300

The pathway described above is: L-cysteine biosynthesis I

Identifier: CYSTSYN-PWY
Pathway class: L-cysteine Biosynthesis
Linked pathways: L-cysteine -> L-methionine biosynthesis I; L-serine -> L-serine biosynthesis I
Evidence in the reference record: experimental

Summary (from the reference record of this pathway):
Cysteine biosynthesis represents the final step of sulfate assimilatory reduction and the sole entry point of reduced sulfur into an organic form in plants. Serine provides the amino acid backbone for cysteine synthesis which proceeds via the acetyl-activated intermediate O-acetylserine. Cysteine is not only a protein constituent, but a substrate for methionine biosynthesis, and a precursor for the synthesis of essential molecules such as glutathione, thiamine, biotin and coenzyme A. Both enzymes and the whole pathway occur in plastids, cytosol, and mitochondria. There are possible cross-talk and compensation of cysteine biosynthesis among the three subcellular locations[PMID 17293560]. Regulation mechanisms (reviewed in[PMID 16386330]): SAT activity limits the rate of cysteine formation. The cytosolic SAT isoforms are feedback inhibited by cysteine. In addition, SAT activity is regulated via the cysteine synthase complex (CSC) which consists of a dimmer of homotrimer SAT and a homodimer OAS-TL. By forming the complex, SAT becomes active whereas OAS-TL becomes inactive. When sulfide is in limited supply and OAS accumulates, it triggers the dissociation of the CSC complex. Thus SAT becomes inactive and consequently the consumption of serine and acetyl-CoA stops. The Arabidopsis genome contains five SAT genes and nine OAS-TL genes. SAT1, 3 and 5 are the predominantly expressed isoforms. The high Km of SAT2 and 4 suggests these two isoforms not likely important for cysteine biosynthesis in vivo[PMID 15579666]. OAS-TL A1, B and C are the three most expressed OAS-TL genes and the activities of the three isoforms have been characterized[PMID 10940562].
